Organism: Aquilegia oxysepala
Source: MapMan bin assignment (PLAZA 5.0)

Genes assigned to this bin (1):
- Aqoxy4G00304

MapMan bin: DNA damage response > DNA damage sensing and signalling > DNA damage checkpoint activation > 9-1-1 DNA damage sensor complex > component RAD1-LIKE
Identifier: 14.1.3.2.2
Parent bin: DNA damage response > DNA damage sensing and signalling > DNA damage checkpoint activation > 9-1-1 DNA damage sensor complex
